Methane metabolism - Alysiella crassa
KEGG pathway acrs00680
Organism: Alysiella crassa (Prokaryotes > Bacteria > Betaproteobacteria > Alysiella)
Derived from the reference map by orthology, which does not show that the pathway is active here.
Class: Metabolism > Energy metabolism

Methane is metabolized principally by methanotrophs and methanogens in the global carbon cycle. Methanotrophs consume methane as the only source of carbon, while methanogens produce methane as a metabolic byproduct. Methylotrophs, which are microorganisms that can obtain energy for growth by oxidizing one-carbon compounds, such as methanol and methane, are situated between methanotrophs and methanogens. Methanogens can obtain energy for growth by converting a limited number of substrates to methane under anaerobic conditions. Three types of methanogenic pathways are known: CO2 to methane, methanol to methane, and acetate to methane. Methanogens use 2-mercaptoethanesulfonate (CoM; coenzyme M) as the terminal methyl carrier in methanogenesis and have four enzymes for CoM biosynthesis. Coenzyme B-Coenzyme M heterodisulfide reductase (Hdr), requiring for the final reaction steps of methanogenic pathway, is divided into two types: cytoplasmic HdrABC in most methanogens and membrane-bound HdrED in Methanosarcina species. In methanotrophs and methyltrophs methane is oxidized to form formaldehyde, which is at the diverging point for further oxidation to CO2 for energy source and assimilation for biosynthesis. There are three pathways that convert formaldehyde to C2 or C3 compounds: serine pathway, ribulose monophosphate pathway, and xylulose monophosphate pathway. The first two pathways are found in prokaryotes and the third is found in yeast. As a special case of methylotrophs, various amines can be used as carbon sources in trimethylamine metabolism.

## Reactions
* Hydroxypyruvate => D-Glycerate. D-Glycerate + NAD+ <=> Hydroxypyruvate + NADH + H+ (R01388, EC 1.1.1.29). Catalysed by glycerate dehydrogenase: LVJ80_14555.
* Acetate <=> Acetyl phosphate. ATP + Acetate <=> ADP + Acetyl phosphate (R00315, EC 2.7.2.1). Catalysed by acetate kinase: LVJ80_11575.
* Glycerone phosphate <=> D-Fructose 1,6-bisphosphate. D-Fructose 1,6-bisphosphate <=> Glycerone phosphate + D-Glyceraldehyde 3-phosphate (R01068, EC 4.1.2.13). Catalysed by fructose-bisphosphate aldolase, class II: fba (LVJ80_13680).
* O-Phospho-L-serine => L-Serine. O-Phospho-L-serine + H2O <=> L-Serine + Orthophosphate (R00582, EC 3.1.3.3). Catalysed by phosphoserine phosphatase: serB (LVJ80_06520).
* 2-Phospho-D-glycerate <=> 3-Phospho-D-glycerate (R01518, EC 5.4.2.11). Catalysed by 2,3-bisphosphoglycerate-dependent phosphoglycerate mutase: LVJ80_03285.
* Formate => CO2. Formate + NAD+ <=> H+ + CO2 + NADH (R00519, EC 1.17.1.9). Catalysed by formate dehydrogenase iron-sulfur subunit: fdxH (LVJ80_05605); formate dehydrogenase subunit gamma: LVJ80_05610.
* Pyruvate => Phosphoenolpyruvate. ATP + Pyruvate + H2O <=> AMP + Phosphoenolpyruvate + Orthophosphate (R00199, EC 2.7.9.2). Catalysed by pyruvate, water dikinase: ppsA (LVJ80_06350).
* S-Formylglutathione => Formate. S-Formylglutathione + H2O <=> Formate + Glutathione (R00527, EC 3.1.2.12). Catalysed by S-formylglutathione hydrolase: fghA (LVJ80_03455).

## Compounds on the reference map, across all species
CO2; Pyruvate; Acetyl-CoA; Acetate; Oxaloacetate; Glycine; Glyoxylate; Formate; L-Serine; Formaldehyde; Phosphoenolpyruvate; L-Tyrosine; D-Fructose 6-phosphate; Tetrahydrofolate; Glycerone phosphate; D-Glyceraldehyde 3-phosphate; Methanol; 5,10-Methylenetetrahydrofolate; (S)-Malate; Hydroxypyruvate; Glycerone; 3-Phospho-D-glycerate; D-Ribulose 5-phosphate; Methylamine; Acetyl phosphate; D-Xylulose 5-phosphate; CO; D-Glycerate; 2-Oxoadipate; D-Fructose 1,6-bisphosphate; Tyramine; Dimethylamine; Trimethylamine; Sulfoacetaldehyde; 2-Phospho-D-glycerate; Methanofuran; Coenzyme F420; Formylmethanofuran; O-Phospho-L-serine; S-Formylglutathione; N-Methyl-L-glutamate; Reduced coenzyme F420; Trimethylamine N-oxide; 5,6,7,8-Tetrahydromethanopterin; 5-Formyl-5,6,7,8-tetrahydromethanopterin; Methane; 3-Phosphonooxypyruvate; Coenzyme M; 2-(Methylthio)ethanesulfonate; 5,10-Methenyltetrahydromethanopterin; L-Malyl-CoA; 5,10-Methylenetetrahydromethanopterin; 5-Methyl-5,6,7,8-tetrahydromethanopterin; Coenzyme B; 5-Amino-6-(1-D-ribitylamino)uracil; Coenzyme M 7-mercaptoheptanoylthreonine-phosphate heterodisulfide; 3-Sulfopyruvate; D-arabino-Hex-3-ulose 6-phosphate; (2R)-O-Phospho-3-sulfolactate; (2R)-3-Sulfolactate; S-(Hydroxymethyl)glutathione; (R)-(Homo)2-citrate; 2-Oxopimelate; 2-Oxosuberate; 7-Oxoheptanoic acid; 7-Mercaptoheptanoic acid; 7-Mercaptoheptanoylthreonine; (-)-threo-Iso(homo)2-citrate; (R)-(Homo)3-citrate; (-)-threo-Iso(homo)3-citrate; 5-Methyl-H4SPT; Tetrahydrosarcinapterin; Coenzyme F420-3; Coenzyme F420-1; Coenzyme F420-0; 7,8-Didemethyl-8-hydroxy-5-deazariboflavin; (2S)-Lactyl-2-diphospho-5'-guanosine; (2S)-2-Phospholactate; cis-(Homo)2-aconitate; cis-(Homo)3-aconitate; gamma-Glutamyltyramine; (5-Formylfuran-3-yl)methyl phosphate; [5-(Aminomethyl)furan-3-yl]methyl phosphate; [5-(Aminomethyl)furan-3-yl]methyl diphosphate; (4-{4-[2-(gamma-L-Glutamylamino)ethyl]phenoxymethyl}furan-2-yl)methanamine; 5-Amino-5-(4-hydroxybenzyl)-6-(D-ribitylimino)-5,6-dihydrouracil; Dehydro coenzyme F420-0; Enolpyruvoyl-2-diphospho-5'-guanosine

## Related pathways
* Glycolysis / Gluconeogenesis; Pentose phosphate pathway; Glycine, serine and threonine metabolism; Lysine biosynthesis; Glyoxylate and dicarboxylate metabolism; Riboflavin metabolism; Folate biosynthesis; Nitrogen metabolism; Sulfur metabolism
